Alpha-ribazole biosynthesis in Clostridium pasteurianum BC1

Class: Nucleoside biosynthesis. Proteins placed by automatic annotation (unreviewed entries).

Sub-pathway: alpha-ribazole from 5,6-dimethylbenzimidazole
Step 1 of 2: nicotinate-nucleotide--dimethylbenzimidazole phosphoribosyltransferase (EC 2.4.2.21). Genes: cobT (Clopa_4112, R4KAY7)
  5,6-dimethylbenzimidazole + nicotinate beta-D-ribonucleotide = alpha-ribazole 5'-phosphate + nicotinate + H(+) [RHEA:11196]
